Organism: Lentilactobacillus kefiri. Proteins placed by automatic annotation (unreviewed entries).

Sub-pathway: CTP from cytidine
Step 1 of 3: uridine/cytidine kinase (EC 2.7.1.48). Genes: udk (LKE01_07900, A0A511DT17)
  uridine + ATP = UMP + ADP + H(+) [RHEA:16825]
  cytidine + ATP = CMP + ADP + H(+) [RHEA:24674]

Pathway: CTP biosynthesis via salvage pathway (pyrimidine metabolism) in Lentilactobacillus kefiri.
